7,8-dihydroneopterin triphosphate biosynthesis in Legionella drozanskii LLAP-1

Class: Cofactor biosynthesis. Proteins placed by automatic annotation (unreviewed entries).

Sub-pathway: 7,8-dihydroneopterin triphosphate from GTP
Step 1 of 1: GTP cyclohydrolase I (EC 3.5.4.16). Genes: folE (Ldro_1569, A0A0W0SX71)
  GTP + H2O = 7,8-dihydroneopterin 3'-triphosphate + formate + H(+) [RHEA:17473]
